Organism: Physcomitrium patens
Source: MapMan bin assignment (MapMan store resource 542)

Component TAF5 (1):
pp3c12_23330v3.1

Component TAF6 (1):
pp3c27_1990v3.1

Component TAF9 (1):
pp3c19_19770v3.1

Component TAF10 (1):
pp3c6_16040v3.1

Component TAF12 (1):
pp3c19_6040v3.1

MapMan bin: RNA biosynthesis > RNA polymerase II-dependent transcription > transcription co-activation > TAF module shared with SAGA/TFIId complexes
Identifier: 15.3.4.1
Parent bin: RNA biosynthesis > RNA polymerase II-dependent transcription > transcription co-activation
Child terms with annotated genes: RNA biosynthesis > RNA polymerase II-dependent transcription > transcription co-activation > TAF module shared with SAGA/TFIId complexes > component TAF5 (1); RNA biosynthesis > RNA polymerase II-dependent transcription > transcription co-activation > TAF module shared with SAGA/TFIId complexes > component TAF6 (1); RNA biosynthesis > RNA polymerase II-dependent transcription > transcription co-activation > TAF module shared with SAGA/TFIId complexes > component TAF9 (1); RNA biosynthesis > RNA polymerase II-dependent transcription > transcription co-activation > TAF module shared with SAGA/TFIId complexes > component TAF10 (1); RNA biosynthesis > RNA polymerase II-dependent transcription > transcription co-activation > TAF module shared with SAGA/TFIId complexes > component TAF12 (1)
